A KEGG organism pathway
Organism: Streptomyces phytohabitans (Prokaryotes > Bacteria > Actinomycetota > Streptomyces)
Genes are placed on KEGG's reference pathway by orthology. The organism may not use every step.
Only part of this genome's gene assignments is listed here.

Reaction sequence 1
1. 3-Phospho-D-glycerate => 3-Phosphonooxypyruvate. 3-Phospho-D-glycerate + NAD+ <=> 3-Phosphonooxypyruvate + NADH + H+ (R01513, EC 1.1.1.95). Catalysed by D-3-phosphoglycerate dehydrogenase / 2-oxoglutarate reductase: serA (ABXR15_06345).
2. 3-Phosphonooxypyruvate => O-Phospho-L-serine. O-Phospho-L-serine + 2-Oxoglutarate <=> 3-Phosphonooxypyruvate + L-Glutamate (R04173, EC 2.6.1.52). Catalysed by phosphoserine aminotransferase: serC (ABXR15_15680).
3. O-Phospho-L-serine => L-Serine. O-Phospho-L-serine + H2O <=> L-Serine + Orthophosphate (R00582, EC 3.1.3.3). Catalysed by phosphoserine phosphatase: serB (ABXR15_23175).

Further reactions
Glycine => L-Serine. 5,10-Methylenetetrahydrofolate + Glycine + H2O <=> Tetrahydrofolate + L-Serine (R00945, EC 2.1.2.1). Catalysed by glycine hydroxymethyltransferase: glyA (ABXR15_06530).
2-Phospho-D-glycerate <=> Phosphoenolpyruvate. 2-Phospho-D-glycerate <=> Phosphoenolpyruvate + H2O (R00658, EC 4.2.1.11). Catalysed by enolase 1/2/3: eno (ABXR15_16830).
Phosphoenolpyruvate => Oxaloacetate. Orthophosphate + Oxaloacetate <=> H2O + Phosphoenolpyruvate + CO2 (R00345, EC 4.1.1.31). Catalysed by phosphoenolpyruvate carboxylase: ppc (ABXR15_16665).
Acetyl phosphate <=> Acetyl-CoA. Acetyl-CoA + Orthophosphate <=> CoA + Acetyl phosphate (R00230, EC 2.3.1.8). Catalysed by phosphate acetyltransferase: pta (ABXR15_06780).
Acetate <=> Acetyl-CoA. ATP + Acetate + CoA <=> AMP + Diphosphate + Acetyl-CoA (R00235, EC 6.2.1.1). Catalysed by acetyl-CoA synthetase: acs (ABXR15_11530).
(2S)-Lactyl-2-diphospho-5'-guanosine + 7,8-Didemethyl-8-hydroxy-5-deazariboflavin => Coenzyme F420-0. 7,8-Didemethyl-8-hydroxy-5-deazariboflavin + (2S)-Lactyl-2-diphospho-5'-guanosine <=> Coenzyme F420-0 + GMP (R09398, EC 2.7.8.28). Catalysed by LPPG:FO 2-phospho-L-lactate transferase: cofD (ABXR15_17120).
Glycerone phosphate <=> D-Fructose 1,6-bisphosphate. D-Fructose 1,6-bisphosphate <=> Glycerone phosphate + D-Glyceraldehyde 3-phosphate (R01068, EC 4.1.2.13). Catalysed by fructose-bisphosphate aldolase, class II: fbaA (ABXR15_14235).
D-Fructose 1,6-bisphosphate => D-Fructose 6-phosphate. D-Fructose 1,6-bisphosphate + H2O <=> D-Fructose 6-phosphate + Orthophosphate (R00762, EC 3.1.3.11). Catalysed by fructose-1,6-bisphosphatase II: glpX (ABXR15_08100).
L-Serine => 5,10-Methylenetetrahydromethanopterin. L-Serine + 5,6,7,8-Tetrahydromethanopterin <=> 5,10-Methylenetetrahydromethanopterin + Glycine + H2O (R09099, EC 2.1.2.1). Catalysed by glycine hydroxymethyltransferase: glyA.
Enolpyruvoyl-2-diphospho-5'-guanosine + 7,8-Didemethyl-8-hydroxy-5-deazariboflavin => Dehydro coenzyme F420-0. Enolpyruvoyl-2-diphospho-5'-guanosine + 7,8-Didemethyl-8-hydroxy-5-deazariboflavin <=> GMP + Dehydro coenzyme F420-0 (R12648, EC 2.7.8.28). Catalysed by LPPG:FO 2-phospho-L-lactate transferase: cofD.
Formate => CO2. Formate + NAD+ <=> H+ + CO2 + NADH (R00519, EC 1.17.1.9). Catalysed by formate dehydrogenase major subunit: fdh (ABXR15_24255).

The pathway described above: Methane metabolism - Streptomyces phytohabitans
KEGG pathway spih00680
Class: Metabolism > Energy metabolism

Modules complete in this genome
Serine biosynthesis, glycerate-3P => serine (M00020)
